# Chromatin organisation > DNA methylation > RNA-independent DNA methylation > BRAT1-BRP1 anti-silencing regulator complex > component BRP1

Organism: Triticum turgidum
Source: MapMan bin assignment (PLAZA 5.0)

Genes assigned to this bin (2):
- TRITD3Av1G165400
- TRITD3Bv1G142200

Identifier: 12.5.2.6.2
Parent bin: Chromatin organisation > DNA methylation > RNA-independent DNA methylation > BRAT1-BRP1 anti-silencing regulator complex
